# Base excision repair - Mycoplasma miroungirhinis
KEGG pathway mmio03410
Organism: Mycoplasma miroungirhinis (Prokaryotes > Bacteria > Mycoplasmatota > Mycoplasma)
Genes are placed on KEGG's reference pathway by orthology. The organism may not use every step.
Only part of this genome's gene assignments is listed here.
Class: Genetic Information Processing > Replication and repair

Genes:
ligA (HLA92_01395): DNA ligase (NAD+) [K01972; EC 6.5.1.2]
mutM (HLA92_03225): formamidopyrimidine-DNA glycosylase [K10563; EC 3.2.2.23, 4.2.99.18]
